Ligand: lac4
Organism: Zea mays

Receptors in cell-cell communication lists:
1. A0A0B4J329: listed by PlantPhoneDB; from orthologs
2. A0A3L6DCL9: listed by PlantPhoneDB; from orthologs
3. A0A3L6E1T9: listed by PlantPhoneDB; from orthologs
4. A0A3L6E223: listed by PlantPhoneDB; from orthologs
5. A0A3L6FCQ2: listed by PlantPhoneDB; from orthologs
6. A0A3L6FFF7: listed by PlantPhoneDB; from orthologs
7. B4FB81: listed by PlantPhoneDB; from orthologs
8. Bk2L7: listed by PlantPhoneDB; from orthologs
9. C4JBD1: listed by PlantPhoneDB; from orthologs
10. CesA11: listed by PlantPhoneDB; from orthologs
11. CesA12: listed by PlantPhoneDB; from orthologs
12. K7VD92: listed by PlantPhoneDB; from orthologs